Pentose phosphate pathway in Aureimonas ureilytica NS365
Subsystem of EMBL GEMs Aureimonas ureilytica NS365, a genome-scale metabolic model of Aureimonas ureilytica NS365. It holds 13 reactions and 17 genes.
The model file names no subsystems; reactions are grouped by the subsystem or pathway that their identifiers have in BiGG, VMH, KEGG or MetaCyc, so a group may be only a fragment of its pathway.

reaction | equation | compartment | EC | gene rule | PMID
Sedoheptulose 1,7-bisphosphate D-glyceraldehyde-3-phosphate-lyase | Sedoheptulose 1,7-bisphosphate <=> Dihydroxyacetone phosphate + D-Erythrose 4-phosphate | cytosol | 4.1.2.13 | WP_058600362.1 | -
Transaldolase | Glyceraldehyde 3-phosphate + Sedoheptulose 7-phosphate <=> D-Erythrose 4-phosphate + D-Fructose 6-phosphate | cytosol | 2.2.1.2 | WP_058601460.1 | -
Transketolase | D-Erythrose 4-phosphate + D-Xylulose 5-phosphate <=> D-Fructose 6-phosphate + Glyceraldehyde 3-phosphate | cytosol | 2.2.1.1 | WP_058599992.1 or WP_058600361.1 or (WP_058601619.1 and WP_058601620.1) | -
Transketolase | Alpha-D-Ribose 5-phosphate + D-Xylulose 5-phosphate <=> Glyceraldehyde 3-phosphate + Sedoheptulose 7-phosphate | cytosol | 2.2.1.1 | WP_058599992.1 or WP_058600361.1 or (WP_058601619.1 and WP_058601620.1) | -
Glucose 6-phosphate dehydrogenase | D-Glucose 6-phosphate + NADP+ <=> 6-phospho-D-glucono-1,5-lactone + H+ + NADPH | cytosol | 1.1.1.49 | WP_058600060.1 | -
6-phosphogluconolactonase | 6-phospho-D-glucono-1,5-lactone + H2O => 6-Phospho-D-gluconate + H+ | cytosol | 3.1.1.31 | WP_058600059.1 | -
6-phosphogluconate dehydratase | 6-Phospho-D-gluconate => 2-Dehydro-3-deoxy-D-gluconate 6-phosphate + H2O | cytosol | 4.2.1.12 | WP_058600058.1 | -
2-dehydro-3-deoxy-phosphogluconate aldolase | 2-Dehydro-3-deoxy-D-gluconate 6-phosphate => Glyceraldehyde 3-phosphate + Pyruvate | cytosol | 4.1.2.55 | WP_058600173.1 | -
Phosphogluconate dehydrogenase | 6-Phospho-D-gluconate + NADP+ => CO2 + NADPH + D-Ribulose 5-phosphate | cytosol | 1.1.1.44 | WP_058599389.1 or WP_058599993.1 | -
Ribulose 5-phosphate 3-epimerase | D-Ribulose 5-phosphate <=> D-Xylulose 5-phosphate | cytosol | 5.1.3.1 | WP_058599968.1 or WP_058600407.1 | -
Ribose-5-phosphate isomerase | Alpha-D-Ribose 5-phosphate <=> D-Ribulose 5-phosphate | cytosol | 5.3.1.6 | WP_058599574.1 or WP_058600360.1 | -
Glucose 6 phosphate isomerase | D-Glucose 6-phosphate <=> Beta D glucose 6 phosphate | cytosol | 5.3.1.9 | WP_082684678.1 | -
Beta-D-Glucose-6-phosphate NADP+ 1-oxoreductase | NADP+ + Beta D glucose 6 phosphate => 6-phospho-D-glucono-1,5-lactone + H+ + NADPH | cytosol | 1.1.1.49 | WP_058600060.1 | -

Genes: WP_058600173.1, WP_058600058.1, WP_058600362.1, WP_058600060.1, WP_082684678.1, WP_058599389.1, WP_058599993.1, WP_058600059.1, WP_058599968.1, WP_058600407.1, WP_058599574.1, WP_058600360.1, WP_058601460.1, WP_058599992.1, WP_058600361.1, WP_058601619.1, WP_058601620.1